MapMan bin: External stimuli response > light > UV-A/blue light
Species: Schrenkiella parvula
Database: MapMan bin assignment (PLAZA 5.0)
Identifier: 26.1.2
Parent bin: External stimuli response > light
Child terms with annotated genes: External stimuli response > light > UV-A/blue light > cryptochrome-mediated photoperception (25); External stimuli response > light > UV-A/blue light > phototropin-mediated photoperception (9); External stimuli response > light > UV-A/blue light > zeitlupe-mediated photoperception (2); External stimuli response > light > UV-A/blue light > PLP-mediated photoperception (1)

External stimuli response > light > UV-A/blue light > cryptochrome-mediated photoperception (25):
- Sp1g03220
- Sp1g08750
- Sp1g09050
- Sp1g16350
- Sp1g22410
- Sp1g22900
- Sp2g04920
- Sp2g18920
- Sp2g22600
- Sp2g25790
- Sp3g06280
- Sp3g21400
- Sp3g29570
- Sp3g31710
- Sp4g24470
- Sp5g09590
- Sp5g16790
- Sp5g24060
- Sp5g29030
- Sp6g08810
- Sp6g13050
- Sp6g13070
- Sp7g12010
- Sp7g32320
- Sp7g34190

External stimuli response > light > UV-A/blue light > phototropin-mediated photoperception (9):
Sp1g12630, Sp1g16790, Sp2g13980, Sp4g13070, Sp5g15740, Sp6g19820, Sp6g38560, Sp7g12560, SpUn0096_0010

External stimuli response > light > UV-A/blue light > zeitlupe-mediated photoperception (2):
- Sp1g20280
- Sp3g32390

External stimuli response > light > UV-A/blue light > PLP-mediated photoperception (1):
- Sp2g13820
